MapMan bin: Solute transport > carrier-mediated transport > MFS superfamily > SP family > monosaccharide transporter (STP)
Species: Sequoiadendron giganteum
Database: MapMan bin assignment (PLAZA 5.0)
Identifier: 24.2.2.1.6
Parent bin: Solute transport > carrier-mediated transport > MFS superfamily > SP family

Genes assigned to this bin (13):
SEGI_26120, SEGI_29240, SEGI_32712, SEGI_01103, SEGI_41213, SEGI_11199, SEGI_14885, SEGI_10830, SEGI_26204, SEGI_40347, SEGI_10951, SEGI_22531, SEGI_19012
